KBase model GCF_000319385.1, a genome-scale metabolic model of Candidatus Endolissoclinum faulkneri L2: subsystems with one or two reactions
The model file names no subsystems; reactions are grouped by the subsystem or pathway that their identifiers have in BiGG, VMH, KEGG or MetaCyc, so a group may be only a fragment of its pathway.

Lysine degradation
1. L-lysine carboxy-lyase (cadaverine-forming) (rxn00322_c0), EC 4.1.1.18
   L-Lysine + H+ -> CO2 + Cadaverine  (cytosol)
   Genes: A1OE_RS03345
2. 6-Amino-2-oxohexanoate cyclation (rxn02916_c0)
   2-Oxo-6-aminocaproate -> H2O + H+ + delta1-Piperideine-2-carboxylate  (cytosol)

Cysteine Metabolism
1. Sulfate adenyltransferase (rxn09240_c0)
   H2O + ATP + GTP + Sulfate <-> Phosphate + PPi + GDP + H+ + APS  (cytosol)
   Genes: A1OE_RS03500 and A1OE_RS03495

(aminomethyl)phosphonate degradation
1. diphosphate phosphohydrolase (rxn00001_c0), EC 3.6.1.1
   H2O + PPi -> 2 Phosphate + H+  (cytosol)
   Genes: A1OE_RS00205

Transport, Vacuolar
1. H2Ot5 (rxn05319_c0)
   H2O [cytosol] -> H2O [extracellular space]

Inositol phosphate metabolism
1. 1D-myo-Inositol 1-phosphate phosphohydrolase (rxn00881_c0), EC 3.1.3.25
   H2O + Inositol 1-phosphate -> Phosphate + L-Inositol  (cytosol)
   Genes: A1OE_RS02695
2. 1D-myo-Inositol 4-phosphate phosphohydrolase (rxn00882_c0), EC 3.1.3.25
   H2O + Inositol 4-phosphate -> Phosphate + L-Inositol  (cytosol)
   Genes: A1OE_RS02695

Purine and Pyrimidine Biosynthesis
1. dihydroorotic acid (menaquinone-8) (rxn08336_c0), EC 1.3.3.1
   S-Dihydroorotate + Menaquinone 8 -> Orotate + Menaquinol 8  (cytosol)
   Genes: A1OE_RS01580

Methane metabolism
1. D-Fructose-1,6-bisphosphate 1-phosphohydrolase (rxn00549_c0), EC 3.1.3.11
   H2O + D-fructose-1,6-bisphosphate <-> Phosphate + D-fructose-6-phosphate  (cytosol)
   Genes: A1OE_RS03375
2. D-fructose-1,6-bisphosphate D-glyceraldehyde-3-phosphate-lyase (glycerone-phosphate-forming) (rxn00786_c0), EC 4.1.2.13
   D-fructose-1,6-bisphosphate <-> Glycerone-phosphate + Glyceraldehyde3-phosphate  (cytosol)
   Genes: A1OE_RS03820

superpathway of phospholipid biosynthesis I (bacteria)
1. acyl-CoA:sn-glycerol-3-phosphate 1-O-acyltransferase (rxn10204_c0), EC 2.3.1.15
   Glycerol-3-phosphate + strcoa -> CoA + 1-octadecanoyl-sn-glycerol 3-phosphate  (cytosol)
   Genes: A1OE_RS03850 and A1OE_RS02425

Carbon fixation in photosynthetic organisms
1. Sedoheptulose 1,7-bisphosphate D-glyceraldehyde-3-phosphate-lyase (rxn01334_c0), EC 4.1.2.-, 4.1.2.13
   Sedoheptulose 1,7-bisphosphate <-> Glycerone-phosphate + D-Erythrose4-phosphate  (cytosol)
   Genes: A1OE_RS03820
2. D-Fructose 6-phosphate:D-glyceraldehyde-3-phosphate glycolaldehyde transferase (rxn00785_c0), EC 2.2.1.1
   D-fructose-6-phosphate + Glyceraldehyde3-phosphate <-> D-Xylulose5-phosphate + D-Erythrose4-phosphate  (cytosol)
   Genes: A1OE_RS03570

Peptidoglycan Metabolism
1. Undecaprenyl-diphospho-N-acetylmuramoyl-(N-acetylglucosamine)- (rxn03406_c0), EC 6.3.1.2
   ATP + NH3 + Undecaprenyl-diphospho-N-acetylmuramoyl-(N-acetylglucosamine)-L-alanyl-D-glutamyl-L-lysyl-D-alanyl-D-alanine -> ADP + Phosphate + H+ + Undecaprenyl-diphospho-N-acetylmuramoyl-(N-acetylglucosamine)-L-alanyl-D-glutaminyl-L-lysyl-D-alanyl-D-alanine  (cytosol)
   Genes: A1OE_RS02210

Synthesis and degradation of ketone bodies
1. acetyl-CoA:acetoacetyl-CoA C-acetyltransferase (thioester-hydrolysing, carboxymethyl-forming) (rxn01454_c0), EC 2.3.3.10, 4.1.3.5
   H2O + Acetyl-CoA + Acetoacetyl-CoA -> CoA + H+ + HMG-CoA  (cytosol)
   Genes: A1OE_RS01230

D-Alanine metabolism
1. D-Alanine:2-oxoglutarate aminotransferase (rxn00849_c0), EC 2.6.1.21
   2-Oxoglutarate + D-Alanine <-> Pyruvate + D-Glutamate  (cytosol)
   Genes: A1OE_RS02010
2. D-AlanineD-Alanine ligase (ADP-forming) (rxn00851_c0), EC 6.3.2.4
   ATP + 2 D-Alanine -> ADP + Phosphate + H+ + Ala-Ala  (cytosol)

superoxide radicals degradation
1. Superoxide:superoxide oxidoreductase (rxn00206_c0), EC 1.15.1.1
   2 H+ + 2 O2- -> O2 + H2O2  (cytosol)
   Genes: A1OE_RS03580

superpathway of chorismate metabolism
1. GTP 7,8-8,9-dihydrolase (rxn00299_c0), EC 3.5.4.16
   H2O + GTP -> Formate + H+ + 7,8-Dihydroneopterin 3'-triphosphate  (cytosol)
   Genes: A1OE_RS01755
2. 1,4-dihydroxy-2-naphthoate octaprenyltransferase (rxn08333_c0), EC 2.5.1.74
   1-4-Dihydroxy-2-naphthoate + Farnesylfarnesylgeraniol -> CO2 + PPi + 2-Demethylmenaquinol 8  (cytosol)

Nitrogen metabolism
1. carbonate hydro-lyase (carbon-dioxide-forming) (rxn00102_c0), EC 4.2.1.1
   H+ + H2CO3 <-> H2O + CO2  (cytosol)
   Genes: A1OE_RS03125

Citric Acid Cycle
1. fumarate reductase (rxn08527_c0), EC 1.3.99.1
   Fumarate + Menaquinol 8 <-> Succinate + Menaquinone 8  (cytosol)
   Genes: A1OE_RS02075 or (A1OE_RS02080 and A1OE_RS02085) or (A1OE_RS02075 and A1OE_RS02070)
2. fumarate reductase (rxn08528_c0), EC 1.3.99.1
   Fumarate + 2-Demethylmenaquinol 8 <-> Succinate + 2-Demethylmenaquinone 8  (cytosol)
   Genes: A1OE_RS02075 or (A1OE_RS02080 and A1OE_RS02085) or (A1OE_RS02075 and A1OE_RS02070)

Oxidoreduction of electron transfer metabolites
1. NADH dehydrogenase (ubiquinone-8 & 3.5 protons) (rxn10122_c0), EC 1.6.5.3
   NADH [cytosol] + 4.5 H+ [cytosol] + Ubiquinone-8 [cytosol] <-> NAD [cytosol] + 3.5 H+ [extracellular space] + Ubiquinol-8 [cytosol]
   Genes: A1OE_RS01705 and A1OE_RS01670 and A1OE_RS01685 and A1OE_RS01690 and A1OE_RS01680 and A1OE_RS01655 and A1OE_RS01640 and A1OE_RS01695 and A1OE_RS01665 and A1OE_RS01700 and A1OE_RS01675 and A1OE_RS01650 and A1OE_RS01645 and A1OE_RS01660

rubber biosynthesis
1. Farnesyl diphosphate:Isopentenyl diphosphate farnesyl cistransferase (rxn03843_c0), EC 2.5.1.-
   Isopentenyldiphosphate + Farnesyldiphosphate -> PPi + H+ + trans,trans,cis-Geranylgeranyl diphosphate  (cytosol)
   Genes: A1OE_RS02295

Glutathione metabolism
1. L-cysteinylglycine dipeptidase (rxn00650_c0), EC 3.4.11.1, 3.4.11.2, 3.4.11.23
   H2O + Cys-Gly <-> Glycine + L-Cysteine  (cytosol)
   Genes: A1OE_RS03520 or A1OE_RS02540
2. glutathione gamma-glutamylaminopeptidase (rxn00350_c0), EC 2.3.2.2, 3.4.19.13
   L-Glutamate + Cys-Gly -> H2O + GSH  (cytosol)

ATP biosynthesis
1. F(1)-ATPase (rxn10042_c0), EC 3.6.3.14, 7.1.2.2
   ADP [cytosol] + Phosphate [cytosol] + 4 H+ [extracellular space] <-> H2O [cytosol] + ATP [cytosol] + 3 H+ [cytosol]
   Genes: A1OE_RS01910 and A1OE_RS01915 and A1OE_RS01925 and A1OE_RS01930 and A1OE_RS01920

enterobacterial common antigen biosynthesis
1. UDP-N-acetyl-D-glucosamine:undecaprenyl-phosphate N-acetyl-D-glucosamine phosphotransferase (rxn08040_c0), EC 2.7.8.33
   UDP-N-acetylglucosamine + Undecaprenylphosphate <-> UMP + Undecaprenyl diphospho N-acetyl-glucosamine  (cytosol)
   Genes: A1OE_RS03290

aerobic respiration I (cytochrome c)
1. fumarate reductase complex (i.e. FRD, involved in anaerobic respiration, repressed in aerobic respiration) (rxn09272_c0), EC 1.3.5.1, 1.3.99.1
   Succinate + Ubiquinone-8 <-> Fumarate + Ubiquinol-8  (cytosol)
   Genes: A1OE_RS02075 or (A1OE_RS02080 and A1OE_RS02085) or (A1OE_RS02075 and A1OE_RS02070)

Carbon fixation pathways in prokaryotes
1. Succinate:(acceptor) oxidoreductase (rxn00288_c0), EC 1.3.99.1
   Fumarate + FADH2 -> FAD + Succinate + H+  (cytosol)
   Genes: A1OE_RS02085 or A1OE_RS02080 or (A1OE_RS02075 and A1OE_RS02070)

superpathway of cytosolic glycolysis (plants), pyruvate dehydrogenase and TCA cycle
1. 2-Oxoglutarate dehydrogenase complex (rxn08094_c0), EC 1.2.1.M9, 1.2.4.2, 1.8.1.4
   NAD + CoA + 2-Oxoglutarate <-> NADH + CO2 + Succinyl-CoA  (cytosol)
   Genes: A1OE_RS03875 or A1OE_RS03885 or A1OE_RS03880

Channel-type facilitator
1. potassium transport out via proton antiport (rxn05596_c0), EC 2.A.37.-.-
   H+ [extracellular space] + K+ [cytosol] <-> H+ [cytosol] + K+ [extracellular space]
   Genes: A1OE_RS03590 or A1OE_RS03655

Nucleotide Metabolism
1. adenylate kinase (Inorganic triphosphate) (rxn10052_c0)
   AMP + Triphosphate <-> ADP + PPi  (cytosol)
   Genes: A1OE_RS00625

superpathway of histidine, purine, and pyrimidine biosynthesis
1. (S)-dihydroorotate:quinone oxidoreductase (rxn08335_c0), EC 1.3.3.1, 1.3.5.2
   S-Dihydroorotate + Ubiquinone-8 -> Orotate + Ubiquinol-8  (cytosol)
   Genes: A1OE_RS01580

Fatty Acid Degradation
1. (S)-3-Hydroxybutanoyl-CoA hydro-lyase (rxn02167_c0), EC 4.2.1.-, 4.2.1.17, 4.2.1.55
   (S)-3-Hydroxybutyryl-CoA <-> H2O + Crotonyl-CoA  (cytosol)
   Genes: A1OE_RS03940
2. Acetyl-CoA:acetyl-CoA C-acetyltransferase (rxn00178_c0), EC 2.3.1.9
   2 Acetyl-CoA -> CoA + Acetoacetyl-CoA  (cytosol)

Fructose and mannose metabolism
1. D-Mannose 6-phosphate 1,6-phosphomutase (rxn01329_c0), EC 5.4.2.8
   D-mannose-6-phosphate <-> D-Mannose1-phosphate  (cytosol)
   Genes: A1OE_RS00425

Glycerolipid metabolism
1. D-Glyceraldehyde:NAD+ oxidoreductase (rxn01286_c0), EC 1.2.1.3
   H2O + NAD + D-Glyceraldehyde -> NADH + 2 H+ + Glycerate  (cytosol)
   Genes: A1OE_RS03165
2. ATP:glycerol 3-phosphotransferase (rxn00615_c0), EC 2.7.1.30
   ATP + Glycerol -> ADP + H+ + Glycerol-3-phosphate  (cytosol)

Phenylalanine metabolism
1. L-Phenylalanine:2-oxoglutarate aminotransferase (rxn00493_c0), EC 2.6.1.1, 2.6.1.5, 2.6.1.57
   2-Oxoglutarate + L-Phenylalanine <-> L-Glutamate + Phenylpyruvate  (cytosol)
   Genes: A1OE_RS02090
2. acetaldehyde:NAD+ oxidoreductase (CoA-acetylating) (rxn00171_c0), EC 1.2.1.10
   NADH + Acetyl-CoA + H+ -> NAD + CoA + Acetaldehyde  (cytosol)

L-lysine biosynthesis I
1. L-Aspartate-4-semialdehyde hydro-lyase (adding pyruvate and cyclizing) (rxn01644_c0), EC 4.2.1.52
   Pyruvate + L-Aspartate4-semialdehyde -> 2 H2O + H+ + Dihydrodipicolinate  (cytosol)

Fatty acid synthesis
1. Fatty acid biosynthesis (n-C18:0) (rxn10954_c0)
   16 NADPH + 15 H+ + Acetoacetyl-ACP + 7 Malonyl-acyl-carrierprotein- -> 8 H2O + 16 NADP + 7 CO2 + 7 ACP + Octadecanoyl-ACP  (cytosol)

Valine, leucine, and isoleucine metabolism
1. acyl-CoA dehydrogenase (isovaleryl-CoA) (rxn13659_c0), EC 1.3.99.10
   NADH + H+ + Dimethylacryloyl-CoA -> NAD + Isovaleryl-CoA  (cytosol)
2. 3-isopropylmalate dehydrogenase (rxn13022_c0)
   NAD + 2-Isopropylmalate -> NADH + CO2 + 4MOP  (cytosol)

superpathway of branched chain amino acid biosynthesis
1. ketol-acid reductoisomerase (2-Acetolactate) (rxn08764_c0), EC 1.1.1.86
   NADPH + H+ + 2-Aceto-2-hydroxybutanoate -> NADP + 2,3-Dihydroxy-3-methylvalerate  (cytosol)

Lipid A-core biosynthesis (E. coli K-12)
1. heptosyltransferase I (LPS core synthesis) (rxn08710_c0), EC 2.4.-.-
   3 H+ + kdo2-lipid a + ADP-L-glycero-D-manno-heptose -> ADP + heptosyl-kdo2-lipidA  (cytosol)
2. heptosyltransferase II (LPS core synthesis) (rxn08711_c0), EC 2.-.-.-
   ADP-L-glycero-D-manno-heptose + heptosyl-kdo2-lipidA -> ADP + heptosyl-heptosyl-kdo2-lipidA  (cytosol)

long-chain fatty acid activation
1. acyl-coenzyme A ligase (rxn05736_c0), EC 6.2.1.3
   ATP + CoA + Myristic acid -> PPi + AMP + H+ + Myristoyl-CoA  (cytosol)

Aminobenzoate degradation
1. Anthranilate,NADPH:oxygen oxidoreductase (1,2-hydroxylating, deaminating, decarboxylating) (rxn00595_c0), EC 1.14.12.1
   NADP + CO2 + NH3 + Catechol -> NADPH + O2 + 3 H+ + Anthranilate  (cytosol)
2. (S)-2-Hydroxy-2-(4-hydroxyphenyl)acetate:oxygen 1-oxidoreductase (rxn01934_c0), EC 1.1.3.19
   CO2 + H2O2 + p-Hydroxybenzaldehyde -> O2 + H+ + (S)-4-Hydroxymandelate  (cytosol)

Teichoic acid biosynthesis
1. trans-hexaprenyltranstransferase (rxn03891_c0), EC 2.5.1.-, 2.5.1.30
   Isopentenyldiphosphate + all-trans-Hexaprenyl diphosphate -> PPi + H+ + all-trans-Heptaprenyl diphosphate  (cytosol)

Methionine Metabolism
1. L-Serine hydro-lyase (adding homocysteine) (rxn00953_c0), EC 4.2.1.22
   L-Serine + Homocysteine -> H2O + Cystathionine  (cytosol)

1,3-propanediol biosynthesis (engineered)
1. D-glucose transport in via proton symport (rxn05573_c0)
   D-Glucose [extracellular space] + H+ [extracellular space] -> D-Glucose [cytosol] + H+ [cytosol]

trehalose biosynthesis I
1. UDPglucose:D-glucose-6-phosphate 1-alpha-D-glucosyltransferase (rxn00605_c0), EC 2.4.1.15
   UDP + Trehalose 6-phosphate -> UDP-glucose + D-glucose-6-phosphate  (cytosol)

Benzoate degradation
1. 3,4-dihydroxybenzoate carboxy-lyase (catechol-forming) (rxn00593_c0), EC 4.1.1.63
   H+ + Protocatechuate -> CO2 + Catechol  (cytosol)
2. 4-hydroxybenzoate,NADPH:oxygen oxidoreductase (3-hydroxylating) (rxn00962_c0), EC 1.14.13.2, 1.14.13.33
   H2O + NADP + Protocatechuate -> NADPH + O2 + H+ + 4-Hydroxybenzoate  (cytosol)

Threonine and Lysine Metabolism
1. diaminopimelate dehydrogenase (rxn10484_c0)
   NADPH + NH3 + 2 H+ + tetrahydrodipicolinate -> NADP + meso-2,6-Diaminopimelate  (cytosol)

Starch and sucrose metabolism
1. alpha,alpha-Trehalose-6-phosphate phosphoglucohydrolase (rxn00606_c0), EC 3.2.1.122, 3.2.1.93
   D-Glucose + D-glucose-6-phosphate -> H2O + Trehalose 6-phosphate  (cytosol)

superpathway of (Kdo)2-lipid A biosynthesis
1. D-arabinose-5-phosphate aldose-ketose-isomerase (rxn01117_c0), EC 5.3.1.13
   D-Ribulose5-phosphate -> D-Arabinose5-phosphate  (cytosol)

Biosynthesis of vancomycin group antibiotics
1. 4-hydroxyphenylpyruvate:oxygen oxidoreductase (decarboxylating) (rxn11674_c0), EC 1.13.11.46
   CO2 + (S)-4-Hydroxymandelate -> O2 + p-hydroxyphenylpyruvate  (cytosol)

Transport, extracellular
1. calcium transport in/out via proton antiporter (rxn05514_c0), EC 2.A.19.-.-
   Ca2+ [extracellular space] + H+ [cytosol] -> Ca2+ [cytosol] + H+ [extracellular space]

Lipids
1. b-ketoacyl synthetase (n-C14:0) (rxn05744_c0)
   12 NADPH + Acetyl-CoA + 17 H+ + 6 Malonyl-CoA -> 5 H2O + 12 NADP + 7 CoA + 6 CO2 + Myristic acid  (cytosol)

2-oxobutanoate degradation I
1. 2-Oxobutanoate dehydrogenase, cytosolic (rxn12777_c0), EC 1.2.1.M8
   NAD + CoA + 2-Oxobutyrate -> NADH + CO2 + Propionyl-CoA  (cytosol)